A KEGG organism pathway
Organism: Klebsiella grimontii (Prokaryotes > Bacteria > Enterobacteria > Klebsiella)
Derived from the reference map by orthology, which does not show that the pathway is active here.

[Genes]
  mfd (JJJ10_17105): transcription-repair coupling factor [K03723; EC 5.6.2.4]
  uvrA (JJJ10_25905): excinuclease ABC subunit UvrA [K03701]
  uvrB (JJJ10_19185): excinuclease ABC subunit B [K03702]
  uvrC (JJJ10_10675): excinuclease ABC subunit UvrC [K03703]
  uvrD (JJJ10_26610): DNA helicase II [K03657; EC 5.6.2.4]
  polA (JJJ10_27515): DNA polymerase I [K02335; EC 2.7.7.7]
  ligB (JJJ10_00645): NAD-dependent DNA ligase LigB [K01972; EC 6.5.1.2]
  ligA (JJJ10_07715): NAD-dependent DNA ligase LigA [K01972; EC 6.5.1.2]

This pathway is Nucleotide excision repair - Klebsiella grimontii.
KEGG pathway kgr03420
Class: Genetic Information Processing > Replication and repair
